Organism: Leishmania martiniquensis. Proteins placed by automatic annotation (unreviewed entries).

Sub-pathway: selenocysteinyl-tRNA(Sec) from L-seryl-tRNA(Sec) (archaeal/eukaryal route)
Step 2 of 2: O-phospho-L-seryl-tRNA(Sec):L-selenocysteinyl-tRNA synthase (EC 2.9.1.2). Genes: LSCM1_07615 (A0A836H687)
  O-phospho-L-seryl-tRNA(Sec) + selenophosphate + H2O = L-selenocysteinyl-tRNA(Sec) + 2 phosphate [RHEA:25041]

Pathway: selenocysteinyl-tRNA(Sec) biosynthesis (aminoacyl-trna biosynthesis) in Leishmania martiniquensis.
